A KEGG organism pathway
Organism: Simiduia litorea (Prokaryotes > Bacteria > other Gammaproteobacteria > Simiduia)
Genes are placed on KEGG's reference pathway by orthology. The organism may not use every step.
Only part of this genome's gene assignments is listed here.

Reaction sequence 1 (genes listed for only part of it)
1. Glycine => L-Serine. 5,10-Methylenetetrahydrofolate + Glycine + H2O <=> Tetrahydrofolate + L-Serine (R00945, EC 2.1.2.1). Catalysed by glycine hydroxymethyltransferase: R50072_02400.
2. L-Serine => Hydroxypyruvate. Reaction R00588.
3. Hydroxypyruvate => D-Glycerate. D-Glycerate + NAD+ <=> Hydroxypyruvate + NADH + H+ (R01388, EC 1.1.1.29). Catalysed by glycerate dehydrogenase: R50072_28930.
4. D-Glycerate => 2-Phospho-D-glycerate. Reaction R08572.
5. 2-Phospho-D-glycerate <=> Phosphoenolpyruvate. 2-Phospho-D-glycerate <=> Phosphoenolpyruvate + H2O (R00658, EC 4.2.1.11). Catalysed by enolase 1/2/3: eno (R50072_12430).
6. Phosphoenolpyruvate => Oxaloacetate. Orthophosphate + Oxaloacetate <=> H2O + Phosphoenolpyruvate + CO2 (R00345, EC 4.1.1.31). Catalysed by phosphoenolpyruvate carboxylase: ppc (R50072_01930).
7. Oxaloacetate => (S)-Malate. (S)-Malate + NAD+ <=> Oxaloacetate + NADH + H+ (R00342, EC 1.1.1.37). Catalysed by malate dehydrogenase: R50072_17830.
8. (S)-Malate => L-Malyl-CoA. Reaction R01256.
9. L-Malyl-CoA => Glyoxylate. Reaction R00473.
10. Glyoxylate => Glycine. Reaction R00588.

Reaction sequence 2 (genes listed for only part of it)
1. 3-Phospho-D-glycerate => 3-Phosphonooxypyruvate. Reaction R01513.
2. 3-Phosphonooxypyruvate => O-Phospho-L-serine. O-Phospho-L-serine + 2-Oxoglutarate <=> 3-Phosphonooxypyruvate + L-Glutamate (R04173, EC 2.6.1.52). Catalysed by phosphoserine aminotransferase: R50072_17960.
3. O-Phospho-L-serine => L-Serine. O-Phospho-L-serine + H2O <=> L-Serine + Orthophosphate (R00582, EC 3.1.3.3). Catalysed by phosphoserine phosphatase: serB (R50072_35190).

Reaction sequence 3 (genes listed for only part of it)
1. D-Ribulose 5-phosphate + Formaldehyde => D-arabino-Hex-3-ulose 6-phosphate. Reaction R05338.
2. D-arabino-Hex-3-ulose 6-phosphate => D-Fructose 6-phosphate. Reaction R05339.
3. D-Fructose 6-phosphate => D-Fructose 1,6-bisphosphate. ATP + D-Fructose 6-phosphate <=> ADP + D-Fructose 1,6-bisphosphate (R00756, EC 2.7.1.11). Catalysed by ATP-dependent phosphofructokinase / diphosphate-dependent phosphofructokinase: R50072_28960.
4. D-Fructose 1,6-bisphosphate <=> D-Glyceraldehyde 3-phosphate. D-Fructose 1,6-bisphosphate <=> Glycerone phosphate + D-Glyceraldehyde 3-phosphate (R01068, EC 4.1.2.13). Catalysed by fructose-bisphosphate aldolase, class II: fba (R50072_36220).

Further reactions
- Acetate <=> Acetyl phosphate. ATP + Acetate <=> ADP + Acetyl phosphate (R00315, EC 2.7.2.1). Catalysed by acetate kinase: R50072_07390, R50072_21410.
- Acetate <=> Acetyl-CoA. ATP + Acetate + CoA <=> AMP + Diphosphate + Acetyl-CoA (R00235, EC 6.2.1.1). Catalysed by acetyl-CoA synthetase: acs (R50072_03580).
- (2R)-3-Sulfolactate => 3-Sulfopyruvate. (2R)-3-Sulfolactate + NAD+ <=> 3-Sulfopyruvate + NADH + H+ (R07136, EC 1.1.1.37). Catalysed by malate dehydrogenase: R50072_17830.
- L-Serine => 5,10-Methylenetetrahydromethanopterin. L-Serine + 5,6,7,8-Tetrahydromethanopterin <=> 5,10-Methylenetetrahydromethanopterin + Glycine + H2O (R09099, EC 2.1.2.1). Catalysed by glycine hydroxymethyltransferase: R50072_02400.
- 2-Phospho-D-glycerate <=> 3-Phospho-D-glycerate (R01518, EC 5.4.2.12). Catalysed by 2,3-bisphosphoglycerate-independent phosphoglycerate mutase: gpmI (R50072_32880).
- S-(Hydroxymethyl)glutathione => S-Formylglutathione. S-(Hydroxymethyl)glutathione + NAD+ <=> S-Formylglutathione + NADH + H+ (R06983, EC 1.1.1.284). Catalysed by S-(hydroxymethyl)glutathione dehydrogenase / alcohol dehydrogenase: R50072_21210.
- S-Formylglutathione => Formate. S-Formylglutathione + H2O <=> Formate + Glutathione (R00527, EC 3.1.2.12). Catalysed by S-formylglutathione hydrolase: fghA (R50072_21200).

Name of this pathway: Methane metabolism - Simiduia litorea
KEGG pathway slio00680
Class: Metabolism > Energy metabolism
